TRANSCRIPTION_REGULATOR_VOZ
Gossypium arboreum, PlantGSEA

VOZ Transcription Regulator

Genes (3):
Cotton_A_11309, Cotton_A_25018, Cotton_A_30224
